A KEGG organism pathway
Organism: Microterricola viridarii (Prokaryotes > Bacteria > Actinomycetota > Microterricola)
The steps and any description are KEGG's general ones. This genome's genes are matched to them by orthology.

[Reactions]
- 3-Oxo-OPC8-CoA => OPC6-CoA. OPC6-CoA + Acetyl-CoA <=> CoA + 3-Oxo-OPC8-CoA (R07891, EC 2.3.1.16). Catalysed by acetyl-CoA acyltransferase: AWU67_04970.
- 3-Oxo-OPC6-CoA => OPC4-CoA. OPC4-CoA + Acetyl-CoA <=> CoA + 3-Oxo-OPC6-CoA (R07895, EC 2.3.1.16). Catalysed by acetyl-CoA acyltransferase: AWU67_04970.
- 3-Oxo-OPC4-CoA => (+)-7-Isojasmonic acid CoA. (+)-7-Isojasmonic acid CoA + Acetyl-CoA <=> CoA + 3-Oxo-OPC4-CoA (R07899, EC 2.3.1.16). Catalysed by acetyl-CoA acyltransferase: AWU67_04970.

This pathway is alpha-Linolenic acid metabolism - Microterricola viridarii.
KEGG pathway mvd00592
Class: Metabolism > Lipid metabolism
